Pyridoxal 5'-phosphate salvage in Brugia malayi

Class: Cofactor metabolism. Proteins placed by automatic annotation (unreviewed entries).

Sub-pathway: pyridoxal 5'-phosphate from pyridoxal
Step 1 of 1: pyridoxal kinase (EC 2.7.1.35). Genes: A0A4E9FG83
  pyridoxal + ATP = pyridoxal 5'-phosphate + ADP + H(+) [RHEA:10224]
  pyridoxine + ATP = pyridoxine 5'-phosphate + ADP + H(+) [RHEA:25108]
  pyridoxamine + ATP = pyridoxamine 5'-phosphate + ADP + H(+) [RHEA:25104]

Sub-pathway: pyridoxal 5'-phosphate from pyridoxine 5'-phosphate
Step 1 of 1: pyridoxal 5'-phosphate synthase (EC 1.4.3.5). Genes: Bm4511 (A0A4E9F473)
  pyridoxine 5'-phosphate + O2 = pyridoxal 5'-phosphate + H2O2 [RHEA:15149]
  pyridoxamine 5'-phosphate + O2 + H2O = pyridoxal 5'-phosphate + H2O2 + NH4(+) [RHEA:15817]
